Subunit: VEGFB
Organism: Homo sapiens

Predicted complexes listed under this subunit:
- VEGFB, PPM1M [hu.MAP2]